EMBL GEMs Garciella nitratireducens DSM 15102: Alanine and Aspartate Metabolism
Organism: Garciella nitratireducens DSM 15102
5 reactions and 5 genes.
The model file names no subsystems; reactions are grouped by the subsystem or pathway that their identifiers have in BiGG, VMH, KEGG or MetaCyc, so a group may be only a fragment of its pathway.

1. Alanine racemase (ALAR), EC 5.1.1.1
   L-Alanine <=> D-Alanine  (cytosol)
   Genes: WP_087679138.1

2. L-alanine transaminase (ALATA_L), EC 2.6.1.2
   2-Oxoglutarate + L-Alanine <=> L-Glutamate + Pyruvate  (cytosol)
   Genes: WP_087678690.1

3. Aspartate transaminase (ASPTA), EC 2.6.1.1
   2-Oxoglutarate + L-Aspartate <=> L-Glutamate + Oxaloacetate  (cytosol)
   Genes: WP_087677593.1 or WP_087678690.1

4. E L-alanine-alpha-keto acid aminotransferase (ASPTA6), EC 2.6.1.12
   L-Alanine + Oxaloacetate <=> L-Aspartate + Pyruvate  (cytosol)
   Genes: WP_087679165.1

5. L-aspartase (ASPT), EC 4.3.1.1
   L-Aspartate => Fumarate + Ammonium  (cytosol)
   Genes: WP_087678332.1

Genes: WP_087679138.1, WP_087678690.1, WP_087678332.1, WP_087677593.1, WP_087679165.1